Organism: Blastococcus aggregatus. Proteins placed by automatic annotation (unreviewed entries).

Sub-pathway: alpha-ribazole from 5,6-dimethylbenzimidazole
Step 1 of 2: nicotinate-nucleotide--dimethylbenzimidazole phosphoribosyltransferase (EC 2.4.2.21). Genes: cobT (SAMN05660748_0870, A0A285V1Q4)
  5,6-dimethylbenzimidazole + nicotinate beta-D-ribonucleotide = alpha-ribazole 5'-phosphate + nicotinate + H(+) [RHEA:11196]

Pathway: alpha-ribazole biosynthesis (nucleoside biosynthesis) in Blastococcus aggregatus.
